Organism: Micromonospora craterilacus. Proteins placed by automatic annotation (unreviewed entries).

Other members. Genes: dxs (C1I95_11240, A0A2W2ES13)

Pathway: 1-deoxy-D-xylulose 5-phosphate biosynthesis (metabolic intermediate biosynthesis) in Micromonospora craterilacus.
